Pyrimidine degradation in Bradyrhizobium japonicum USDA 6

Genome GCF_000284375.1 (Alphaproteobacteria); 7 of 7 orthologous groups present.

- SsuD, Pyrimidine monooxygenase RutA (COG2141; EC 1.14.99.46): BJ6T_RS04415 (WP_014491084.1, 411 aa), BJ6T_RS06050 (WP_014491413.1, 340 aa), BJ6T_RS06360 (WP_014491476.1, 335 aa), BJ6T_RS08330 (WP_014491866.1, 455 aa), BJ6T_RS10115 (WP_014492245.1, 365 aa), BJ6T_RS11460 (WP_240537989.1, 323 aa), BJ6T_RS11550 (WP_028170245.1, 388 aa), BJ6T_RS11940 (WP_014492613.1, 344 aa), BJ6T_RS14450 (WP_014493122.1, 366 aa), BJ6T_RS20840 (WP_014494454.1, 347 aa), BJ6T_RS22100 (WP_028169885.1, 441 aa), BJ6T_RS36680 (WP_014497650.1, 326 aa), BJ6T_RS39290 (WP_011084416.1, 455 aa), BJ6T_RS40235 (WP_014498247.1, 338 aa)
  (1) uracil + FMNH2 + NADH + O2 = (Z)-3-ureidoacrylate + FMN + NAD(+) + H2O + H(+). (2) thymine + FMNH2 + NADH + O2 = (Z)-2-methylureidoacrylate + FMN + NAD(+) + H2O + H(+)
- PncA, Ureidoacrylate amidohydrolase (COG1335; EC 3.5.1.110): BJ6T_RS03130 (WP_014490833.1, 240 aa), BJ6T_RS06530 (WP_014491511.1, 191 aa), BJ6T_RS07675 (WP_014491737.1, 239 aa), BJ6T_RS11110 (WP_014492447.1, 220 aa), BJ6T_RS15050 (WP_014493253.1, 202 aa), BJ6T_RS17035 (WP_014493685.1, 227 aa), BJ6T_RS19760 (WP_014494236.1, 197 aa), BJ6T_RS20775 (WP_014494441.1, 212 aa), BJ6T_RS24710 (WP_039229379.1, 208 aa), BJ6T_RS27280 (WP_014495755.1, 187 aa), BJ6T_RS30640 (WP_014496436.1, 524 aa), BJ6T_RS33940 (WP_028156964.1, 232 aa)
  (1) (Z)-3-ureidoacrylate + H2O + H(+) = (Z)-3-aminoacrylate + NH4(+) + CO2. (2) (Z)-2-methylureidoacrylate + H2O + H(+) = (Z)-2-methylaminoacrylate + NH4(+) + CO2
- RidA, Enamine deaminase RidA (COG0251; EC 3.5.99.10): BJ6T_RS05640 (WP_014491332.1, 116 aa), BJ6T_RS06350 (WP_014491474.1, 130 aa), BJ6T_RS07875 (WP_014491777.1, 129 aa), BJ6T_RS08075 (WP_225894964.1, 170 aa), BJ6T_RS09970 (WP_014492213.1, 128 aa), BJ6T_RS10680 (WP_014492360.1, 115 aa), BJ6T_RS12510 (WP_014492730.1, 117 aa), BJ6T_RS13310 (WP_014492890.1, 127 aa), BJ6T_RS16385 (WP_028169988.1, 115 aa), BJ6T_RS17405 (WP_014493762.1, 154 aa), BJ6T_RS20955 (WP_014494476.1, 130 aa), BJ6T_RS21995 (WP_014494672.1, 155 aa), BJ6T_RS22005 (WP_014494674.1, 133 aa), BJ6T_RS23130 (WP_014494893.1, 128 aa), BJ6T_RS24320 (WP_014495136.1, 135 aa), BJ6T_RS25580 (WP_014495396.1, 127 aa), BJ6T_RS28130 (WP_014495921.1, 114 aa), BJ6T_RS29800 (WP_039228315.1, 140 aa), BJ6T_RS35130 (WP_014497341.1, 138 aa), BJ6T_RS36475 (WP_014497609.1, 135 aa), BJ6T_RS43190 (WP_240537959.1, 157 aa)
  (1) 2-iminobutanoate + H2O = 2-oxobutanoate + NH4(+). (2) 2-iminopropanoate + H2O = pyruvate + NH4(+)
- NfnB, Malonic semialdehyde reductase (COG0778; EC 1.1.1.298): BJ6T_RS07510 (WP_014491703.1, 232 aa), BJ6T_RS15890 (WP_014493448.1, 211 aa), BJ6T_RS20265 (WP_014494334.1, 187 aa), BJ6T_RS24755 (WP_039228112.1, 458 aa), BJ6T_RS25110 (WP_039228134.1, 249 aa), BJ6T_RS26925 (WP_014495680.1, 225 aa), BJ6T_RS31230 (WP_014496555.1, 210 aa)
  3-hydroxypropanoate + NADP(+) = 3-oxopropanoate + NADPH + H(+)
- YdfG, 3-hydroxy acid dehydrogenase (COG4221; 1.1.1.298;EC 1.1.1.381): BJ6T_RS02305 (WP_014490677.1, 253 aa), BJ6T_RS03690 (WP_014490936.1, 236 aa), BJ6T_RS10875 (WP_014492402.1, 236 aa), BJ6T_RS13340 (WP_014492896.1, 242 aa), BJ6T_RS19820 (WP_014494246.1, 252 aa), BJ6T_RS21545 (WP_014494583.1, 248 aa), BJ6T_RS22065 (WP_014494687.1, 282 aa), BJ6T_RS30805 (WP_014496469.1, 246 aa), BJ6T_RS34665 (WP_014497247.1, 245 aa), BJ6T_RS40995 (WP_014498407.1, 233 aa), BJ6T_RS41010 (WP_014498410.1, 279 aa)
  3-hydroxypropanoate + NADP(+) = 3-oxopropanoate + NADPH + H(+); L-allo-threonine + NADP(+) = aminoacetone + CO2 + NADPH
- RutF, NADH-flavin reductase (COG1853; EC 1.5.1.42): BJ6T_RS06065 (WP_039154610.1, 161 aa), BJ6T_RS06335 (WP_014491471.1, 205 aa), BJ6T_RS10110 (WP_028169873.1, 184 aa), BJ6T_RS11565 (WP_014492537.1, 193 aa), BJ6T_RS17305 (WP_014493742.1, 187 aa), BJ6T_RS31055 (WP_014496520.1, 222 aa), BJ6T_RS35700 (WP_014497456.1, 207 aa), BJ6T_RS37930 (WP_014497863.1, 356 aa)
  FMNH2 + NAD(+) = FMN + NADH + 2 H(+)
- UraA, Xanthine/uracil permease (COG2233): BJ6T_RS10705 (WP_028170364.1, 439 aa)
